L-valine biosynthesis in Marinomonas balearica

Class: Amino-acid biosynthesis. Proteins placed by automatic annotation (unreviewed entries).

Sub-pathway: L-valine from pyruvate
Step 1 of 4: acetolactate synthase (EC 2.2.1.6). Genes: DFP79_3006 (A0A4R6M522), DFP79_3005 (A0A4R6M754)
  2 pyruvate + H(+) = (2S)-2-acetolactate + CO2 [RHEA:25249]
Step 2 of 4: ketol-acid reductoisomerase (NADP(+)) (EC 1.1.1.86); ketol-acid reductoisomerase [NAD(P)(+)] (EC 1.1.1.383). Genes: ilvC (DFP79_3599, A0A4R6M281)
  (2R)-2,3-dihydroxy-3-methylbutanoate + NADP(+) = (2S)-2-acetolactate + NADPH + H(+) [RHEA:22068]
  (2R,3R)-2,3-dihydroxy-3-methylpentanoate + NADP(+) = (S)-2-ethyl-2-hydroxy-3-oxobutanoate + NADPH + H(+) [RHEA:13493]
Step 3 of 4: dihydroxy-acid dehydratase (EC 4.2.1.9). Genes: ilvD (DFP79_0240, A0A4R6MGP6)
  (2R)-2,3-dihydroxy-3-methylbutanoate = 3-methyl-2-oxobutanoate + H2O [RHEA:24809]
  (2R,3R)-2,3-dihydroxy-3-methylpentanoate = (S)-3-methyl-2-oxopentanoate + H2O [RHEA:27694]
Step 4 of 4: branched-chain-amino-acid transaminase (EC 2.6.1.42). Genes: DFP79_2071 (A0A4R6M7F6)
  L-isoleucine + 2-oxoglutarate = (S)-3-methyl-2-oxopentanoate + L-glutamate [RHEA:24801]
  L-valine + 2-oxoglutarate = 3-methyl-2-oxobutanoate + L-glutamate [RHEA:24813]
  L-leucine + 2-oxoglutarate = 4-methyl-2-oxopentanoate + L-glutamate [RHEA:18321]
